(R)-pantothenate biosynthesis in Paludibaculum fermentans

Class: Cofactor biosynthesis. Proteins placed by automatic annotation (unreviewed entries).

Sub-pathway: (R)-pantoate from 3-methyl-2-oxobutanoate
Step 1 of 2: 3-methyl-2-oxobutanoate hydroxymethyltransferase (EC 2.1.2.11). Genes: panB (IRI77_30610, A0A7S7SKJ0)
  (6R)-5,10-methylene-5,6,7,8-tetrahydrofolate + 3-methyl-2-oxobutanoate + H2O = 2-dehydropantoate + (6S)-5,6,7,8-tetrahydrofolate [RHEA:11824]
Step 2 of 2: 2-dehydropantoate 2-reductase (EC 1.1.1.169). Genes: IRI77_04260 (A0A7S7NSW3)
  (R)-pantoate + NADP(+) = 2-dehydropantoate + NADPH + H(+) [RHEA:16233]

Sub-pathway: beta-alanine from L-aspartate
Step 1 of 1: aspartate 1-decarboxylase (EC 4.1.1.11). Genes: panD (IRI77_30625, A0A7S7NNW7)
  L-aspartate + H(+) = beta-alanine + CO2 [RHEA:19497]

Sub-pathway: (R)-pantothenate from (R)-pantoate and beta-alanine
Step 1 of 1: pantoate--beta-alanine ligase (AMP-forming) (EC 6.3.2.1). Genes: panC (IRI77_30615, A0A7S7NNW5)
  (R)-pantoate + beta-alanine + ATP = (R)-pantothenate + AMP + diphosphate + H(+) [RHEA:10912]
